One subsystem of Gut microbiome atlas model msp_0721, a genome-scale metabolic model of unclassified Bacteroides (metagenomic species pangenome msp_0721): 6 reactions.
The model file names no subsystems; reactions are grouped by the subsystem or pathway that their identifiers have in BiGG, VMH, KEGG or MetaCyc, so a group may be only a fragment of its pathway.

1. glutathione hydralase (periplasmic), EC 2.3.2.2, 3.4.11.4
   H2O + GSH <-> L-Glutamate + Cys-Gly  (cytosol)

2. membrane alanyl aminopeptidase, EC 3.4.11.2, 3.4.11.1, 3.4.11.23, 3.4.13.3
   H2O + Cys-Gly <-> Glycine + L-Cysteine  (cytosol)

3. Acetyl-CoA:S-substituted L-cysteine N-acetyltransferase, EC 2.3.1.80
   Acetyl-CoA + R-S-Alanine -> CoA + Mercapturic acid  (cytosol)

4. S-adenosylmethioninamine:cadaverine 3-aminopropyltransferase, EC 2.5.1.16
   S-Adenosylmethioninamine + Cadaverine -> H+ + 5-Methylthioadenosine + Aminopropylcadaverine  (cytosol)

5. 2'-deoxyribonucleoside-diphosphate:tryparedoxin-disulfide, EC 1.17.4.1
   H2O + 2'-Deoxyribonucleoside diphosphate + Tryparedoxin disulfide -> 2 H+ + Ribonucleoside diphosphate + Tryparedoxin  (cytosol)

6. 2'-deoxyribonucleoside-diphosphate:trypanothione-disulfide, EC 1.17.4.1
   TSH + Ribonucleoside diphosphate -> H2O + TSST + 2'-Deoxyribonucleoside diphosphate  (cytosol)

Subsystem: Glutathione metabolism